(S)-3-hydroxy-3-methylglutaryl-CoA degradation in Vibrio maritimus

Class: Metabolic intermediate metabolism. Proteins placed by automatic annotation (unreviewed entries).

Sub-pathway: acetoacetate from (S)-3-hydroxy-3-methylglutaryl-CoA
Step 1 of 1: hydroxymethylglutaryl-CoA lyase (EC 4.1.3.4). Genes: JCM19235_5955 (A0A090RQ60)
  (3S)-3-hydroxy-3-methylglutaryl-CoA = acetoacetate + acetyl-CoA [RHEA:24404]
